Pyridoxal 5'-phosphate salvage in Sandarakinorhabdus fusca

Class: Cofactor metabolism. Proteins placed by automatic annotation (unreviewed entries).

Sub-pathway: pyridoxal 5'-phosphate from pyridoxine 5'-phosphate
Step 1 of 1: pyridoxal 5'-phosphate synthase (EC 1.4.3.5). Genes: pdxH (F3168_04405, A0A7C9KHL9)
  pyridoxine 5'-phosphate + O2 = pyridoxal 5'-phosphate + H2O2 [RHEA:15149]
  pyridoxamine 5'-phosphate + O2 + H2O = pyridoxal 5'-phosphate + H2O2 + NH4(+) [RHEA:15817]
